Phosphatidylinositol signaling pathway in Setophaga kirtlandii

Class: Signal transduction. Proteins placed by automatic annotation (unreviewed entries).

Member. Genes: Inpp4b_0 (SETKIR_R13898, A0A7L0QG30)
  1D-myo-inositol 3,4-bisphosphate + H2O = 1D-myo-inositol 3-phosphate + phosphate [RHEA:43388]
Member. Genes: Inpp4a (SETKIR_R01733, A0A7L0R4P3)
  1D-myo-inositol 3,4-bisphosphate + H2O = 1D-myo-inositol 3-phosphate + phosphate [RHEA:43388]
  1D-myo-inositol 1,3,4-trisphosphate + H2O = 1D-myo-inositol 1,3-bisphosphate + phosphate [RHEA:43392]
